Organism: Mus musculus (translated from human by orthology)

Regulation collected from pathway and interaction resources:
Fance activates [this gene product] [BioGRID, Cui2007, HINT, HPRD, IntAct, Lit-BM-17, MPPI, SPIKE, Wang; PMID 14625294, 11157805, 12093742, 12649160, 16127171, 16513431, 33686268, 33961781, 12239156, 15262960, 18550849, 24451376, 26277624, 17145710]
Cdk1 (Cyclin-dependent kinase 1) acts on [this gene product] [BioGRID, HINT, HPRD, Lit-BM-17, PhosphoPoint, SPIKE; PMID 9242535, 14499622, 16189514]
Fancd2 (Fanconi anemia group D2 protein homolog) activates [this gene product] [HPRD, Wang; PMID 11751423]
Fancl (E3 ubiquitin-protein ligase FANCL) activates [this gene product] [HINT, Wang; PMID 33686268]
Hsp90aa1 (Heat shock protein HSP 90-alpha) activates [this gene product] [SPIKE; PMID 18266962]
Tp53 (Cellular tumor antigen p53) activates [this gene product] [SPIKE, Wang; PMID 18431400]
Signalling regulators without a cited paper, each activates [this gene product]: Atr, Chek1, Faap100, Faap24, Fancb, Fanci, Fancm [Wang]
Ar (Androgen receptor) regulates transcription of [this gene product] [HTRIdb; PMID 20610535]
Tp53 (Cellular tumor antigen p53) induces transcription of [this gene product] [DoRothEA-A, DoRothEA-reviews, ExTRI, GEREDB, HTRI, HTRIdb, PAZAR, DoRothEA confidence A; PMID 9063748]
Transcription factors without a cited paper, each regulates transcription of [this gene product]: E2f4 [PAZAR, ReMap, RegNetwork, TRED, DoRothEA confidence A]
Binding partners, no direction known: Fanca [BioGRID, Cui2007, HINT, HPRD, IntAct, Lit-BM-17, SPIKE, Wang; PMID 10210316, 20864535, 9789045, 10373536, 10627486, 33961781, 9742112, 10551855, 10961856, 11063725, 11167740, 11297559, 11750104, 12210728, 12239156, 12444097, 12692539, 12724401, 12973351, 15082718, 15299030, 16116422, 16720839, 17396147, 17671210, 18550849, 22343915, 22705371, 16189514]; Fancf [HINT, HPRD, Wang; PMID 11063725, 27986371, 33686268]; Fancg [Cui2007, HINT, HPRD, SPIKE, Wang; PMID 10373536, 10627486, 16189514]; Gstp1 [HINT, HPRD, Lit-BM-17; PMID 11433346, 14499622]; Gstp2 [HINT, HPRD, Lit-BM-17; PMID 11433346, 14499622]; Hsp90b1 [HINT, HPRD, Lit-BM-17, MPPI, SPIKE; PMID 14499622, 9596688, 16189514]; Hspa1a [HINT, HPRD, Lit-BM-17, SPIKE; PMID 11500375, 12397061, 14499622, 16713569]; Hspa1b [HINT, HPRD, Lit-BM-17, SPIKE; PMID 11500375, 12397061, 14499622, 16713569]; Hspa8 [HINT, Lit-BM-17; PMID 11500375, 14499622]; Sptan1 [HINT, HPRD, SPIKE; PMID 10551855, 19102630, 20658648]; Stat1 [BioGRID, HINT, HPRD, InnateDB, Lit-BM-17; PMID 11520787, 10848598, 14499622]; Zbtb32 [HINT, HPRD, Lit-BM-17; PMID 10572087, 11986317, 14499622]

Target: Fancc
Identifier: E0CXC4